Target: KIAA0040
Organism: Homo sapiens
Evidence: text mining, prediction, high-throughput screens or automatic expansion of pathway diagrams; not curated as such by hand
Identifier: Q15053
Protein name: Uncharacterized protein KIAA0040

Text-mined or predicted regulation:
Transcription factors without a cited paper, each regulates transcription of KIAA0040: CTCF, EGR1, FOXA1, GATA2, RUNX1, TFAP2C [PAZAR, DoRothEA confidence D]; ESRRA, PROX1, ZC3H8 [ReMap, DoRothEA confidence D]; ETS1 [ARACNe-GTEx, PAZAR, DoRothEA confidence D]; STAT1 [ENCODE-proximal, HOCOMOCO, PAZAR, DoRothEA confidence C]